Pathway: Glycolysis / Gluconeogenesis - Rhizobium laguerreae
KEGG pathway rlw00010
Organism: Rhizobium laguerreae (Prokaryotes > Bacteria > Alphaproteobacteria > Rhizobium)
Derived from the reference map by orthology, which does not show that the pathway is active here.
Class: Metabolism > Carbohydrate metabolism

Glycolysis is the process of converting glucose into pyruvate and generating small amounts of ATP (energy) and NADH (reducing power). It is a central pathway that produces important precursor metabolites: six-carbon compounds of glucose-6P and fructose-6P and three-carbon compounds of glycerone-P, glyceraldehyde-3P, glycerate-3P, phosphoenolpyruvate, and pyruvate. Acetyl-CoA, another important precursor metabolite, is produced by oxidative decarboxylation of pyruvate. When the enzyme genes of this pathway are examined in completely sequenced genomes, the reaction steps of three-carbon compounds from glycerone-P to pyruvate form a conserved core module, which is found in almost all organisms and which sometimes contains operon structures in bacterial genomes. Gluconeogenesis is a synthesis pathway of glucose from noncarbohydrate precursors. It is essentially a reversal of glycolysis with minor variations of alternative paths.

Glycolysis, core module involving three-carbon compounds (module M00002, complete in this genome)
Step 1: Glycerone phosphate <=> D-Glyceraldehyde 3-phosphate. D-Glyceraldehyde 3-phosphate <=> Glycerone phosphate (R01015, EC 5.3.1.1). Catalysed by triosephosphate isomerase (TIM): tpiA (RlegWSM1455_10295).
Step 2: D-Glyceraldehyde 3-phosphate <=> 3-Phospho-D-glyceroyl phosphate. D-Glyceraldehyde 3-phosphate + Orthophosphate + NAD+ <=> 3-Phospho-D-glyceroyl phosphate + NADH + H+ (R01061, EC 1.2.1.12). Catalysed by glyceraldehyde 3-phosphate dehydrogenase (phosphorylating): gap (RlegWSM1455_17890).
Step 3: 3-Phospho-D-glyceroyl phosphate <=> 3-Phospho-D-glycerate. ATP + 3-Phospho-D-glycerate <=> ADP + 3-Phospho-D-glyceroyl phosphate (R01512, EC 2.7.2.3). Catalysed by phosphoglycerate kinase: RlegWSM1455_17910.
Step 4: 3-Phospho-D-glycerate <=> 2-Phospho-D-glycerate. 2-Phospho-D-glycerate <=> 3-Phospho-D-glycerate (R01518, EC 5.4.2.11). Catalysed by 2,3-bisphosphoglycerate-dependent phosphoglycerate mutase: RlegWSM1455_22545, RlegWSM1455_11100.
Step 5: 2-Phospho-D-glycerate <=> Phosphoenolpyruvate. 2-Phospho-D-glycerate <=> Phosphoenolpyruvate + H2O (R00658, EC 4.2.1.11). Catalysed by enolase 1/2/3: eno (RlegWSM1455_08970).
Step 6: Phosphoenolpyruvate => Pyruvate. ATP + Pyruvate <=> ADP + Phosphoenolpyruvate (R00200, EC 2.7.1.40). Catalysed by pyruvate kinase: pyk (RlegWSM1455_18160).

Pyruvate oxidation, pyruvate => acetyl-CoA (module M00307, complete in this genome)
Step 1: Pyruvate + Thiamin diphosphate => 2-(alpha-Hydroxyethyl)thiamine diphosphate. Pyruvate + Thiamin diphosphate <=> 2-(alpha-Hydroxyethyl)thiamine diphosphate + CO2 (R00014, EC 1.2.4.1). Catalysed by pyruvate dehydrogenase E1 component subunit alpha: pdhA (RlegWSM1455_08980); pyruvate dehydrogenase E1 component subunit beta: RlegWSM1455_08985.
Step 2: 2-(alpha-Hydroxyethyl)thiamine diphosphate + Enzyme N6-(lipoyl)lysine <=> [Dihydrolipoyllysine-residue acetyltransferase] S-acetyldihydrolipoyllysine + Thiamin diphosphate (R03270, EC 1.2.4.1). Catalysed by pyruvate dehydrogenase E1 component subunit alpha: pdhA; pyruvate dehydrogenase E1 component subunit beta: RlegWSM1455_08985.
Step 3: [Dihydrolipoyllysine-residue acetyltransferase] S-acetyldihydrolipoyllysine <=> Acetyl-CoA + Enzyme N6-(dihydrolipoyl)lysine. Acetyl-CoA + Enzyme N6-(dihydrolipoyl)lysine <=> CoA + [Dihydrolipoyllysine-residue acetyltransferase] S-acetyldihydrolipoyllysine (R02569, EC 2.3.1.12). Catalysed by pyruvate dehydrogenase E2 component (dihydrolipoyllysine-residue acetyltransferase): RlegWSM1455_08990.
* Alternative to steps 1-3: Pyruvate => Acetyl-CoA. Pyruvate + CoA + NAD+ <=> Acetyl-CoA + CO2 + NADH + H+ (R00209, EC 1.2.1.104). Catalysed by pyruvate dehydrogenase E1 component subunit alpha: pdhA; pyruvate dehydrogenase E1 component subunit beta: RlegWSM1455_08985; dihydrolipoyl dehydrogenase: lpdA (RlegWSM1455_20005), lpdA (RlegWSM1455_33320), lpdA (RlegWSM1455_09005); pyruvate dehydrogenase E2 component (dihydrolipoyllysine-residue acetyltransferase): RlegWSM1455_08990.
Step 4: Enzyme N6-(dihydrolipoyl)lysine <=> Enzyme N6-(lipoyl)lysine. Enzyme N6-(dihydrolipoyl)lysine + NAD+ <=> Enzyme N6-(lipoyl)lysine + NADH + H+ (R07618, EC 1.8.1.4). Catalysed by dihydrolipoyl dehydrogenase: lpdA.

Glycolysis (Embden-Meyerhof pathway), glucose => pyruvate (module M00001, partly present)
Step 1: alpha-D-Glucose => alpha-D-Glucose 6-phosphate. ATP + alpha-D-Glucose <=> ADP + alpha-D-Glucose 6-phosphate (R01786, EC 2.7.1.2). Catalysed by glucokinase: RlegWSM1455_22560; glucokinase: RlegWSM1455_24090.
Step 2: alpha-D-Glucose 6-phosphate <=> D-Fructose 6-phosphate (R13199, EC 5.3.1.9). Catalysed by glucose-6-phosphate isomerase: pgi (RlegWSM1455_00695).
Step 3: D-Fructose 6-phosphate => D-Fructose 1,6-bisphosphate. Reaction R00756 or R05805. No gene is listed for this step.
Step 4: D-Fructose 1,6-bisphosphate <=> Glycerone phosphate + D-Glyceraldehyde 3-phosphate (R01068, EC 4.1.2.13). Catalysed by fructose-bisphosphate aldolase, class I: RlegWSM1455_17915; fructose-bisphosphate aldolase, class II: fba (RlegWSM1455_24460); fructose-bisphosphate aldolase, class I: RlegWSM1455_24055.
Step 5: Glycerone phosphate <=> D-Glyceraldehyde 3-phosphate. Reaction R01015 (tpiA), as in step 1 of module M00002.
Step 6: D-Glyceraldehyde 3-phosphate <=> 3-Phospho-D-glyceroyl phosphate. Reaction R01061 (gap), as in step 2 of module M00002.
Step 7: 3-Phospho-D-glyceroyl phosphate <=> 3-Phospho-D-glycerate. Reaction R01512 (RlegWSM1455_17910), as in step 3 of module M00002.
Step 8: 3-Phospho-D-glycerate <=> 2-Phospho-D-glycerate. Reaction R01518 (RlegWSM1455_22545, RlegWSM1455_11100), as in step 4 of module M00002.
Step 9: 2-Phospho-D-glycerate <=> Phosphoenolpyruvate. Reaction R00658 (eno), as in step 5 of module M00002.
Step 10: Phosphoenolpyruvate => Pyruvate. Reaction R00200 (pyk), as in step 6 of module M00002.

Further reactions
* Oxaloacetate => Phosphoenolpyruvate. ATP + Oxaloacetate <=> ADP + Phosphoenolpyruvate + CO2 (R00341, EC 4.1.1.49). Catalysed by phosphoenolpyruvate carboxykinase (ATP): RlegWSM1455_21550.
* alpha-D-Glucose <=> beta-D-Glucose (R01602, EC 5.1.3.3). Catalysed by aldose 1-epimerase: RlegWSM1455_18975, RlegWSM1455_20745.
* beta-D-Glucose => beta-D-Glucose 6-phosphate. ATP + beta-D-Glucose <=> ADP + beta-D-Glucose 6-phosphate (R01600, EC 2.7.1.2). Catalysed by glucokinase: RlegWSM1455_22560; glucokinase: RlegWSM1455_24090.
* alpha-D-Glucose 6-phosphate <=> beta-D-Glucose 6-phosphate (R02739, EC 5.3.1.9). Catalysed by glucose-6-phosphate isomerase: pgi.
* alpha-D-Glucose 6-phosphate <=> beta-D-Fructose 6-phosphate (R02740, EC 5.3.1.9). Catalysed by glucose-6-phosphate isomerase: pgi.
* D-Fructose 6-phosphate <=> D-Fructose 1,6-bisphosphate. Diphosphate + D-Fructose 6-phosphate <=> Orthophosphate + D-Fructose 1,6-bisphosphate (R00764, EC 2.7.1.90). Catalysed by diphosphate-dependent phosphofructokinase: RlegWSM1455_14450.
* Pyruvate <=> Phosphoenolpyruvate. ATP + Pyruvate + Orthophosphate <=> AMP + Phosphoenolpyruvate + Diphosphate (R00206, EC 2.7.9.1). Catalysed by pyruvate, orthophosphate dikinase: ppdK (RlegWSM1455_03400).
* Acetate => Acetyl-CoA. ATP + Acetate + CoA <=> AMP + Diphosphate + Acetyl-CoA (R00235, EC 6.2.1.1). Catalysed by acetyl-CoA synthetase: RlegWSM1455_19360, acs (RlegWSM1455_21285).
* Acetaldehyde <=> Acetate. Acetaldehyde + NAD+ + H2O <=> Acetate + NADH + H+ (R00710, EC 1.2.1.3). Catalysed by aldehyde dehydrogenase (NAD+): RlegWSM1455_28435, RlegWSM1455_11470.
* Acetaldehyde <=> Acetate. Acetaldehyde + NADP+ + H2O <=> Acetate + NADPH + H+ (R00711, EC 1.2.1.-). Catalysed by aldehyde dehydrogenase: RlegWSM1455_19170.
* Ethanol <=> Acetaldehyde. Ethanol + NADP+ <=> Acetaldehyde + NADPH + H+ (R00746, EC 1.1.1.2). Catalysed by alcohol dehydrogenase (NADP+): RlegWSM1455_13870.
* Ethanol <=> Acetaldehyde. Ethanol + NAD+ <=> Acetaldehyde + NADH + H+ (R00754, EC 1.1.1.1). Catalysed by alcohol dehydrogenase: RlegWSM1455_24135, RlegWSM1455_04845, RlegWSM1455_11845; S-(hydroxymethyl)glutathione dehydrogenase / alcohol dehydrogenase: RlegWSM1455_28050.
* D-Glucose 1-phosphate <=> alpha-D-Glucose 6-phosphate (R00959, EC 5.4.2.2). Catalysed by phosphoglucomutase: RlegWSM1455_18455.

Compounds on the reference map, across all species
Pyruvate; Acetyl-CoA; D-Glucose; Acetate; Oxaloacetate; Thiamin diphosphate; Phosphoenolpyruvate; Acetaldehyde; D-Fructose 6-phosphate; D-Glucose 1-phosphate; Glycerone phosphate; D-Glyceraldehyde 3-phosphate; (S)-Lactate; 3-Phospho-D-glycerate; beta-D-Glucose; 3-Phospho-D-glyceroyl phosphate; alpha-D-Glucose; D-Fructose 1,6-bisphosphate; Ethanol; 2-Phospho-D-glycerate; alpha-D-Glucose 6-phosphate; 2,3-Bisphospho-D-glycerate; beta-D-Glucose 6-phosphate; Salicin; 2-(alpha-Hydroxyethyl)thiamine diphosphate; Arbutin; Arbutin 6-phosphate; Salicin 6-phosphate; Enzyme N6-(lipoyl)lysine; Enzyme N6-(dihydrolipoyl)lysine; [Dihydrolipoyllysine-residue acetyltransferase] S-acetyldihydrolipoyllysine

Modules complete in this genome
* Glycolysis, core module involving three-carbon compounds (M00002)
* Pyruvate oxidation, pyruvate => acetyl-CoA (M00307)

Related pathways
* Citrate cycle (TCA cycle); Pentose phosphate pathway; Starch and sucrose metabolism; Pyruvate metabolism; Propanoate metabolism; Carbon fixation by Calvin cycle
